# Protein modification > glycosylation > N-linked glycosylation > complex N-glycan maturation > class-II glucosidase II heterodimer > subunit beta

Organism: Cenchrus purpureus
Source: MapMan bin assignment (PLAZA 5.0)

Genes assigned to this bin (2):
- GWHGAORA033007
- GWHGAORA041972

Identifier: 18.1.1.6.2.2
Parent bin: Protein modification > glycosylation > N-linked glycosylation > complex N-glycan maturation > class-II glucosidase II heterodimer
